# Spliceosome - Babesia microti
KEGG pathway bmic03040
Organism: Babesia microti (Eukaryotes > Protists > Alveolates > Apicomplexans)
Derived from the reference map by orthology, which does not show that the pathway is active here.
Class: Genetic Information Processing > Transcription

After transcription, eukaryotic mRNA precursors contain protein-coding exons and noncoding introns. In the following splicing, introns are excised and exons are joined by a macromolecular complex, the spliceosome. The standard spliceosome is made up of five small nuclear ribonucleoproteins (snRNPs), U1, U2, U4, U5, and U6 snRNPs, and several spliceosome-associated proteins (SAPs). Spliceosomes are not a simple stable complex, but a dynamic family of particles that assemble on the mRNA precursor and help fold it into a conformation that allows transesterification to proceed. Various spliceosome forms (e.g. A-, B- and C-complexes) have been identified.

Genes:
  BMR1_01G01485: ATP-dependent RNA helicase DDX46/PRP5 [K12811; EC 5.6.2.7]
  BMR1_03g04810: ATP-dependent RNA helicase UAP56/SUB2 [K12812; EC 5.6.2.7]
  BMR1_03g01185: Putative pre-mRNA-splicing factor ATP-dependent RNA helicase DHX16 [K12813; EC 5.6.2.6]
  BmR1_04g05095: pre-mRNA-splicing factor ATP-dependent RNA helicase PRP16 [K12815; EC 5.6.2.6]
  BmR1_04g07845: pre-mRNA-processing factor 17 [K12816]
  BMR1_03g00815: pre-mRNA-splicing factor 18 [K12817]
  BMR1_02g04040: ATP-dependent RNA helicase dhx8 [K12818; EC 5.6.2.6]
  BMR1_01G00890: ATP-dependent RNA helicase DHX8/PRP22 [K12818; EC 5.6.2.6]
  BMR1_01G02915: pre-mRNA-processing factor SLU7 [K12819]
  BMR1_02g03475: DHX15, PRP43, pre-mRNA-splicing factor ATP-dependent RNA helicase DHX15/PRP43 [K12820; EC 5.6.2.6]
  BMR1_03g02360: Small nuclear ribonucleoprotein-associated protein B [K11086]
  BMR1_03g00745: small nuclear ribonucleoprotein D1 [K11087]
  BMR1_03g00235: small nuclear ribonucleoprotein D2 [K11096]
  BMR1_01G00325: small nuclear ribonucleoprotein D3 [K11088]
  BMR1_03g04715: small nuclear ribonucleoprotein E [K11097]
  BMR1_02g01210: small nuclear ribonucleoprotein F [K11098]
  BMR1_03g01950: small nuclear ribonucleoprotein G [K11099]
  BMR1_03g04370: U1 small nuclear ribonucleoprotein 70 kDa [K11093]
  BMR1_01G00585: U1 small nuclear ribonucleoprotein A [K11091]
  BMR1_01G02360: U1 small nuclear ribonucleoprotein C [K11095]
  BMR1_01G03210: pre-mRNA-processing factor 40 [K12821]
  BMR1_01G02930: RNA-binding protein 25 [K12822]
  BMR1_01G01030: DEAD/DEAH box helicase [K12823; EC 5.6.2.7]
  BMR1_02g03965: DDX5, DBP2, ATP-dependent RNA helicase DDX5/DBP2 [K12823; EC 5.6.2.7]
  BMR1_02g01445: Leucine-rich repeat [K11092]
  BmR1_04g07715: U2 small nuclear ribonucleoprotein B'' [K11094]
  BmR1_04g07960: splicing factor 3A subunit 1 [K12825]
  BMR1_03g00510: splicing factor 3A subunit 2 [K12826]
  BMR1_02g02255: splicing factor 3A subunit 3 [K12827]
  BMR1_03g04250: splicing factor 3B subunit 1 [K12828]
  BMR1_01G01740: splicing factor 3B subunit 2 [K12829]
  BMR1_02g02120: splicing factor 3B subunit 3 [K12830]
  BmR1_04g07730: splicing factor 3B subunit 4 [K12831]
  BMR1_01G00710: splicing factor 3B subunit 5 [K12832]
  BMR1_03g04340: pre-mRNA branch site protein p14 [K12833]
  BMR1_03g02172: PHF5-like protein [K12834]
  BmR1_04g09930: DEAD/DEAH box helicase [K12835; EC 5.6.2.7]
  BMR1_03g02780: splicing factor U2AF 35 kDa subunit [K12836]
  BMR1_01G03405: Splicing factor U2AF 65 kDa subunit [K12837]
  BMR1_01G03350: splicing factor U2AF 65 kDa subunit [K12837]
  BMR1_01G01180: Splicing factor U2af large subunit A [K12837]
  BmR1_04g05970: survival motor neuron-like protein (SMN) [K12839]
  BMR1_03g04070: splicing factor 45 [K12840]
  BmR1_04g06930: U2-associated protein SR140 [K12842]
  BmR1_04g08625: U6 snRNA-associated Sm-like protein LSm2 [K12621]
  BMR1_01G02790: U6 snRNA-associated Sm-like protein LSm3 [K12622]
  BmR1_04g05815: U6 snRNA-associated Sm-like protein LSm4 [K12623]
  BMR1_03g03865: U6 snRNA-associated Sm-like protein LSm5 [K12624]
  BMR1_03g00645: U6 snRNA-associated Sm-like protein LSm6 [K12625]
  BMR1_02g01655: U6 snRNA-associated Sm-like protein LSm7 [K12626]
  BMR1_01G01665: U6 snRNA-associated Sm-like protein LSm8 [K12627]
  BMR1_01G02225: U4/U6 small nuclear ribonucleoprotein PRP3 [K12843]
  BMR1_02g04165: U4/U6 small nuclear ribonucleoprotein PRP4 [K12662]
  BMR1_03g01580: peptidyl-prolyl isomerase H (cyclophilin H) [K09567; EC 5.2.1.8]
  BMR1_02g02645: U4/U6 small nuclear ribonucleoprotein PRP31 [K12844]
  BMR1_01G01580: SNU13, NHP2L, U4/U6 small nuclear ribonucleoprotein SNU13 [K12845]
  BMR1_01G03245: U4/U6.U5 tri-snRNP-associated protein 2 [K12847]
  BmR1_04g05980: U4/U6.U5 tri-snRNP-associated protein 1 [K11984]
  BMR1_03g02675: PRP38 family [K12849]
  BmR1_04g06755: PRP38 family [K12850]
  BMR1_01G00440: Elongation factor Tu GTP binding domain [K12852]
  BMR1_03g03790: pre-mRNA-processing factor 6 [K12855]
  BMR1_01G00470: Prp8 binding protein [K12857]
  BmR1_04g08722: DEAD-box ATP-dependent RNA helicase [K12858; EC 5.6.2.7]
  BMR1_01G01695: U5 snRNP protein, DIM1 family [K12859]
  BMR1_03g04257: WD domain G-beta repeat [K10599; EC 2.3.2.27]
  BMR1_03g01265: pre-mRNA-splicing factor CDC5/CEF1 [K12860]
  BMR1_03g01965: conserved protein, unknown function [K12861]
  BmR1_04g06090: pleiotropic regulator 1 [K12862]
  BmR1_04g05570: protein CWC15 [K12863]
  BMR1_02g03265: beta-catenin-like protein 1 [K12864]
  BMR1_01G02545: HSPA1_8, heat shock 70kDa protein 1/8 [K03283]
  BMR1_01G03075: SNW domain-containing protein 1 [K06063]
  BmR1_04g09830: pre-mRNA-splicing factor SYF1 [K12867]
  BmR1_04g07515: crooked neck [K12869]
  BmR1_04g08200: pre-mRNA-splicing factor ISY1 [K12870]
  BMR1_02g03280: Cyclophilin type peptidyl-prolyl cis-trans isomerase/CLD [K12733; EC 5.2.1.8]
  BmR1_04g05177: pre-mRNA-splicing factor CWF18, putative [K12871]
  BMR1_03g02380: pre-mRNA-splicing factor RBM22/SLT11 [K12872]
  BmR1_04g08510: bud site selection protein 31 [K12873]
  BMR1_02g01960: intron-binding protein aquarius [K12874]
  BMR1_03g03695: EIF4A3, FAL1, ATP-dependent RNA helicase [K13025; EC 5.6.2.7]
  BmR1_04g05410: RNA-binding protein 8A [K12876]
  BMR1_03g02435: protein mago nashi [K12877]
  BMR1_01G02105: THO complex subunit 4-A [K12881]
  BMR1_02g01435: hypothetical protein [K12882]
  BMR1_03g00605: nuclear cap-binding protein subunit 2 [K12883]
  BMR1_02g01555: RNA recognition motif. (a.k.a. RRM RBD or RNP domain) [K12890]
  BmR1_04g08675: RNA recognition motif. (a.k.a. RRM RBD or RNP domain) [K12890]
  BMR1_03g04150: RNA recognition motif. (a.k.a. RRM RBD or RNP domain) [K12890]
  BMR1_03g00685: Serine/arginine-rich splicing factor 8 [K12891]
  BmR1_04g07550: RNA-binding protein 1 [K12892]
  BMR1_01G02935: Serine/arginine-rich splicing factor 33 [K12900]
